Organism: Lotus japonicus
Source: MapMan bin assignment (PLAZA 5.0)

Coat protein II (COPII) coatomer machinery (19):
Lj1g0009477, Lj1g0019437, Lj2g0019854, Lj3g0007867, Lj3g0011594, Lj4g0016267, Lj4g0020557, Lj4g0025624, Lj4g0026372, Lj5g0010526, Lj5g0012226, Lj5g0013841, Lj6g0004476, Lj6g0014271, Lj6g0021119, Lj6g0021970, LjContig00016g0007772, LjContig00095g0022524, LjContig00272g0015655

Protein cargo receptor activities (18):
Lj1g0003796 Lj5g0003236 Lj2g0016923 LjContig00081g0015069 Lj1g0002192 Lj2g0009261 Lj6g0023763 Lj1g0002433 Lj1g0004416 Lj4g0006806 Lj2g0010444 Lj5g0021756 Lj2g0013973 Lj4g0016181 Lj6g0014312 Lj2g0003205 Lj4g0008526 Lj2g0020569

Tethering (9):
Lj1g0003335 Lj1g0023737 Lj1g0025297 Lj2g0025202 Lj3g0003008 Lj3g0027602 Lj6g0018597 Lj6g0023555 Lj6g0023669

MapMan bin: Vesicle trafficking > ER export trafficking
Identifier: 22.1
Parent bin: Vesicle trafficking
Child terms with annotated genes: Vesicle trafficking > ER export trafficking > Coat protein II (COPII) coatomer machinery (19); Vesicle trafficking > ER export trafficking > protein cargo receptor activities (18); Vesicle trafficking > ER export trafficking > vesicle tethering (9)
